Pathway: Biosynthesis of unsaturated fatty acids - Nasonia vitripennis (jewel wasp)
KEGG pathway nvi01040
Organism: Nasonia vitripennis (jewel wasp) (Eukaryotes > Animals > Insects > Hymenoptera)
Genes are placed on KEGG's reference pathway by orthology. The organism may not use every step.
Class: Metabolism > Lipid metabolism

[beta-Oxidation, peroxisome, VLCFA (module M00861, complete in this genome)]
1) (6Z,9Z,12Z,15Z,18Z,21Z)-Tetracosahexaenoyl-CoA => (2E,6Z,9Z,12Z,15Z,18Z,21Z)-Tetracosaheptaenoyl-CoA. (6Z,9Z,12Z,15Z,18Z,21Z)-Tetracosahexaenoyl-CoA + Oxygen <=> (2E,6Z,9Z,12Z,15Z,18Z,21Z)-Tetracosaheptaenoyl-CoA + Hydrogen peroxide (R07934, EC 1.3.3.6). Catalysed by acyl-CoA oxidase: ACOX1 (100115159), 100119298, Acox3 (100122596).
2) (2E,6Z,9Z,12Z,15Z,18Z,21Z)-Tetracosaheptaenoyl-CoA => (3R,6Z,9Z,12Z,15Z,18Z,21Z)-3-Hydroxytetracosahexaenoyl-CoA. (3R,6Z,9Z,12Z,15Z,18Z,21Z)-3-Hydroxytetracosahexaenoyl-CoA <=> (2E,6Z,9Z,12Z,15Z,18Z,21Z)-Tetracosaheptaenoyl-CoA + H2O (R07935, EC 4.2.1.119). Catalysed by (3R)-3-hydroxyacyl-CoA dehydrogenase / 3a,7a,12a-trihydroxy-5b-cholest-24-enoyl-CoA hydratase / enoyl-CoA hydratase 2: Mfe2 (100123018).
3) (3R,6Z,9Z,12Z,15Z,18Z,21Z)-3-Hydroxytetracosahexaenoyl-CoA => (6Z,9Z,12Z,15Z,18Z,21Z)-3-Oxotetracosahexaenoyl-CoA. (3R,6Z,9Z,12Z,15Z,18Z,21Z)-3-Hydroxytetracosahexaenoyl-CoA + NAD+ <=> (6Z,9Z,12Z,15Z,18Z,21Z)-3-Oxotetracosahexaenoyl-CoA + NADH + H+ (R07936, EC 1.1.1.-). Catalysed by (3R)-3-hydroxyacyl-CoA dehydrogenase / 3a,7a,12a-trihydroxy-5b-cholest-24-enoyl-CoA hydratase / enoyl-CoA hydratase 2: Mfe2.
4) (6Z,9Z,12Z,15Z,18Z,21Z)-3-Oxotetracosahexaenoyl-CoA => (4Z,7Z,10Z,13Z,16Z,19Z)-Docosahexaenoyl-CoA. (4Z,7Z,10Z,13Z,16Z,19Z)-Docosahexaenoyl-CoA + Acetyl-CoA <=> CoA + (6Z,9Z,12Z,15Z,18Z,21Z)-3-Oxotetracosahexaenoyl-CoA (R07937, EC 2.3.1.176). Catalysed by sterol carrier protein 2: ScpX (100123951).
5) New starting compound: (6Z,9Z,12Z,15Z,18Z)-Tetracosapentaenoyl-CoA => (2E,6Z,9Z,12Z,15Z,18Z)-Tetracosahexaenoyl-CoA. (6Z,9Z,12Z,15Z,18Z)-Tetracosapentaenoyl-CoA + Oxygen <=> (2E,6Z,9Z,12Z,15Z,18Z)-Tetracosahexaenoyl-CoA + Hydrogen peroxide (R07950, EC 1.3.3.6). Catalysed by acyl-CoA oxidase: ACOX1, 100119298, Acox3.
6) (2E,6Z,9Z,12Z,15Z,18Z)-Tetracosahexaenoyl-CoA => (3R,6Z,9Z,12Z,15Z,18Z)-3-Hydroxytetracosapentaenoyl-CoA. (3R,6Z,9Z,12Z,15Z,18Z)-3-Hydroxytetracosapentaenoyl-CoA <=> (2E,6Z,9Z,12Z,15Z,18Z)-Tetracosahexaenoyl-CoA + H2O (R07951, EC 4.2.1.119). Catalysed by (3R)-3-hydroxyacyl-CoA dehydrogenase / 3a,7a,12a-trihydroxy-5b-cholest-24-enoyl-CoA hydratase / enoyl-CoA hydratase 2: Mfe2.
7) (3R,6Z,9Z,12Z,15Z,18Z)-3-Hydroxytetracosapentaenoyl-CoA => (6Z,9Z,12Z,15Z,18Z)-3-Oxotetracosapentaenoyl-CoA. (3R,6Z,9Z,12Z,15Z,18Z)-3-Hydroxytetracosapentaenoyl-CoA + NAD+ <=> (6Z,9Z,12Z,15Z,18Z)-3-Oxotetracosapentaenoyl-CoA + NADH + H+ (R07952, EC 1.1.1.-). Catalysed by (3R)-3-hydroxyacyl-CoA dehydrogenase / 3a,7a,12a-trihydroxy-5b-cholest-24-enoyl-CoA hydratase / enoyl-CoA hydratase 2: Mfe2.
8) (6Z,9Z,12Z,15Z,18Z)-3-Oxotetracosapentaenoyl-CoA => (4Z,7Z,10Z,13Z,16Z)-Docosapentaenoyl-CoA. (4Z,7Z,10Z,13Z,16Z)-Docosapentaenoyl-CoA + Acetyl-CoA <=> CoA + (6Z,9Z,12Z,15Z,18Z)-3-Oxotetracosapentaenoyl-CoA (R07953, EC 2.3.1.176). Catalysed by sterol carrier protein 2: ScpX.

[Further reactions]
- 3-Oxostearoyl-CoA + NADPH + H+ => NADP+ + 3-Hydroxyoctadecanoyl-CoA. 3-Oxostearoyl-CoA + NADPH + H+ <=> 3-Hydroxyoctadecanoyl-CoA + NADP+ (R07759, EC 1.1.1.330). Catalysed by 17beta-estradiol 17-dehydrogenase / very-long-chain 3-oxoacyl-CoA reductase: 100121752.
- 3-Hydroxyoctadecanoyl-CoA => (2E)-Octadecenoyl-CoA. 3-Hydroxyoctadecanoyl-CoA <=> (2E)-Octadecenoyl-CoA + H2O (R07760, EC 4.2.1.134). Catalysed by very-long-chain (3R)-3-hydroxyacyl-CoA dehydratase: Hacd2 (100115280), Hacd1 (100119292).
- NADPH + H+ + (2E)-Octadecenoyl-CoA => Stearoyl-CoA. (2E)-Octadecenoyl-CoA + NADPH + H+ <=> Stearoyl-CoA + NADP+ (R07761, EC 1.3.1.93). Catalysed by very-long-chain enoyl-CoA reductase: Sc2 (107980451).
- Stearoyl-CoA => Oleoyl-CoA. Stearoyl-CoA + 2 Ferrocytochrome b5 + Oxygen + 2 H+ <=> Oleoyl-CoA + 2 Ferricytochrome b5 + 2 H2O (R02222, EC 1.14.19.1). Catalysed by stearoyl-CoA desaturase (Delta-9 desaturase): 100114730, 100114997, 100115046, 100115076, 100115081, 100115114, 100115170, 100116140, 100118611, 100118647, 100123811, 100124062, 100678741.
- Palmitoyl-CoA => Palmitoleoyl-CoA. Palmitoyl-CoA + 2 Ferrocytochrome b5 + Oxygen + 2 H+ <=> Palmitoleoyl-CoA + 2 Ferricytochrome b5 + 2 H2O (R12173, EC 1.14.19.1). Catalysed by stearoyl-CoA desaturase (Delta-9 desaturase): 100114730, 100114997, 100115046, 100115076, 100115081, 100115114, 100115170, 100116140, 100118611, 100118647, 100123811, 100124062, 100678741.

[Other genes on the map]
- 100118619: elongation of very long chain fatty acids protein 1 [K10247; EC 2.3.1.199]
- 100123468: elongation of very long chain fatty acids protein 1 isoform X1 [K10247; EC 2.3.1.199]
- 100116202: elongation of very long chain fatty acids protein 4 [K10249; EC 2.3.1.199]
- 100115199: elongation of very long chain fatty acids protein AAEL008004 isoform X2 [K10250; EC 2.3.1.199]
- 100115239: elongation of very long chain fatty acids protein AAEL008004 [K10250; EC 2.3.1.199]
- 100115278: elongation of very long chain fatty acids protein AAEL008004 [K10250; EC 2.3.1.199]

[Modules complete in this genome]
- Fatty acid elongation in endoplasmic reticulum (M00415)
- beta-Oxidation, peroxisome, VLCFA (M00861)
